IMP biosynthesis via salvage pathway in Agaricicola taiwanensis

Class: Purine metabolism. Proteins placed by automatic annotation (unreviewed entries).

Sub-pathway: IMP from hypoxanthine
Step 1 of 1: hypoxanthine phosphoribosyltransferase (EC 2.4.2.8). Genes: GCM10007276_30200 (A0A8J2YM02)
  IMP + diphosphate = hypoxanthine + 5-phospho-alpha-D-ribose 1-diphosphate [RHEA:17973]
  GMP + diphosphate = guanine + 5-phospho-alpha-D-ribose 1-diphosphate [RHEA:25424]
